Organism: Trifolium pratense
Source: MapMan bin assignment (PLAZA 5.0)

Genes assigned to this bin (2):
- TPR.G10542
- TPR.G6592

MapMan bin: Amino acid metabolism > biosynthesis > shikimate family > shikimate pathway > 3-dehydroquinate synthase
Identifier: 4.1.5.1.2
Parent bin: Amino acid metabolism > biosynthesis > shikimate family > shikimate pathway
